Protoporphyrin-IX biosynthesis in Capronia coronata CBS 617.96

Class: Porphyrin-containing compound metabolism. Proteins placed by automatic annotation (unreviewed entries).

Sub-pathway: 5-aminolevulinate from glycine
Step 1 of 1: 5-aminolevulinate synthase (EC 2.3.1.37). Genes: A1O1_07487 (W9YNP0)
  succinyl-CoA + glycine + H(+) = 5-aminolevulinate + CO2 + CoA [RHEA:12921]

Sub-pathway: coproporphyrinogen-III from 5-aminolevulinate
Step 1 of 4: porphobilinogen synthase (EC 4.2.1.24). Genes: A1O1_06257 (W9Y0A6)
  2 5-aminolevulinate = porphobilinogen + 2 H2O + H(+) [RHEA:24064]
Step 4 of 4: uroporphyrinogen decarboxylase (EC 4.1.1.37). Genes: A1O1_07652 (W9XMZ0)
  uroporphyrinogen III + 4 H(+) = coproporphyrinogen III + 4 CO2 [RHEA:19865]
  uroporphyrinogen I + 4 H(+) = coproporphyrinogen I + 4 CO2 [RHEA:31239]

Sub-pathway: protoporphyrin-IX from protoporphyrinogen-IX
Step 1 of 1: protoporphyrinogen oxidase (EC 1.3.3.4). Genes: A1O1_03895 (W9YNH9)
  protoporphyrinogen IX + 3 O2 = protoporphyrin IX + 3 H2O2 [RHEA:25576]

Not placed at a step:
Other members. Genes: A1O1_05784 (W9Y734), A1O1_03044 (W9YQ09), A1O1_00946 (W9YSE1)
